DUMP biosynthesis in Oceanospirillum sediminis

Class: Pyrimidine metabolism. Proteins placed by automatic annotation (unreviewed entries).

Sub-pathway: dUMP from dCTP (dUTP route)
Step 2 of 2: dUTP diphosphatase (EC 3.6.1.23). Genes: dut (H4O21_07980, A0A839IQ22)
  dUTP + H2O = dUMP + diphosphate + H(+) [RHEA:10248]
